MapMan bin: Lipid metabolism > galactolipid and sulfolipid biosynthesis > plastidial UDP-glucose pyrophosphorylase
Species: Hordeum vulgare
Database: MapMan bin assignment (PLAZA 5.0)
Identifier: 5.3.5
Parent bin: Lipid metabolism > galactolipid and sulfolipid biosynthesis

Genes assigned to this bin (1):
- Horvu_MOREX_1H01G453800
